Organism: Acer truncatum
Source: MapMan bin assignment (PLAZA 5.0)

Genes assigned to this bin (1):
- Atru.chr5.1705

MapMan bin: RNA biosynthesis > RNA polymerase II-dependent transcription > transcription termination > R-loop removal > plastidial DNA:RNA hybrid helicase (RHON1)
Identifier: 15.3.6.2.4
Parent bin: RNA biosynthesis > RNA polymerase II-dependent transcription > transcription termination > R-loop removal
